DOF4.5 targets
Arabidopsis thaliana, PlantRegMap

Transcription factor gene: AT4G21080

Targets with a motif in open or footprinted chromatin (237):
A/N-InvB, ABF3, ADS1, AER, AGO1, AOC2, APK2B, AR192, ARP2, AT1G02391, AT1G05520, AT1G08710, AT1G10140, AT1G11380, AT1G13470, AT1G15757, AT1G15970, AT1G18460, AT1G18610, AT1G18871, AT1G20060, AT1G20065, AT1G27040, AT1G27120, AT1G30690,
AT1G31175, AT1G45150, AT1G46554, AT1G49245, AT1G49900, AT1G51020, AT1G51610, AT1G51805, AT1G53633, AT1G53785, AT1G54740, AT1G54950, AT1G55930, AT1G61065, AT1G66430, AT1G67238, AT1G69572, AT1G71015, AT1G73210, AT1G73930, AT1G75190, AT1G77580, AT1G77680, AT2G01422, AT2G03955,
AT2G23985, AT2G24755, AT2G25570, AT2G32140, AT2G35540, AT2G36220, AT2G39280, AT2G41130, AT2G42320, AT2G44770, AT2G46230, AT2G47200, AT2G47210, AT3G02468, AT3G02530, AT3G05155, AT3G07568, AT3G07940, AT3G10915, AT3G11880, AT3G22800, AT3G26380, AT3G45710, AT3G49060, AT3G50050,
AT3G52800, AT3G55430, AT3G56870, AT3G59440, AT3G62630, AT3G62790, AT3G63050, AT4G09160, AT4G09620, AT4G10265, AT4G10360, AT4G11170, AT4G11910, AT4G20820, AT4G21240, AT4G22160, AT4G23820, AT4G23895, AT4G23930, AT4G24760, AT4G26790, AT4G27657, AT4G28890, AT4G29110, AT4G30260,
AT4G31100, AT4G36000, AT5G02580, AT5G04090, AT5G06330, AT5G06470, AT5G07360, AT5G09800, AT5G10570, AT5G10946, AT5G12190, AT5G13030, AT5G14020, AT5G14030, AT5G14120, AT5G16810, AT5G22660, AT5G22730, AT5G23370, AT5G28000, AT5G38700, AT5G39785, AT5G45745, AT5G46780, AT5G53320,
AT5G53330, AT5G54980, AT5G55670, AT5G58787, AT5G61100, AT5G62780, AT5G62820, AT5G63500, AT5G63905, AT5G65290, AT5G66070, AT5G66560, ATFP8, ATU2AF65A, AtVEX1, BOP1, BRH1, bZIP16, CAT2, CAX11, CDS4, CERK1, CLE14, COB, CRK27,
CRLK1, CRR2, CSY5, CYP71B5, CYP77A4, CYP77B1, CYP82C4, DAC, DAR3, DML2, DPMS3, DREB2B, EBS3, emb2170, EMB3101, EML3, ERO2, EXL2, FAP2, FtsHi1, GAD, GATA1, GDU4, GGPS1, GLX2-5,
GSL03, HAI1, HB16, HB32, HOL1, HSF3, HSP18.2, IDD1, IDD4, IDN2, ILL3, IMPA-6, IQD29, KAC1, KUOX1, LAS, LOG1, MEF8, MIR166a, MSD1, MYB118, MYB60, MYB68, NAC003, NAT7,
NUDT11, NUDX27, OMT1, PAB2, PAH1, PBP1, PDK, PERK1, PGK1, PGP1, PIE1, PIN4, PME1, PnsB1, PP2-A13, PP2C52, PS1, PUX3, RABA1c, RBX1, RCA, RHD6, RLP57, RSL4, SAMDC,
SCP2, SDRB, SOG1, SPL2, THY-1, TIM17-2, TMKL1, UBA2A, UNE10, VIM2, WRKY4, XIP1
